One subsystem of Path2Models BMID000000140964, a genome-scale metabolic model of Vitis vinifera: 6 reactions and 11 genes.
The model assigns no subsystems; reactions are grouped by the KEGG pathway of their KEGG reaction, so a group may be only a fragment of its pathway. Arrows are two-way because the pipeline did not curate directions.

1. Glutathione: 15-HPETE oxidoreductase, EC 1.11.1.9
   15(S)-HPETE(1-) + 2 glutathione ⇌ glutathione disulfide(2-) + H2O + 15(S)-HETE(1-)  (intracellular)
   Genes: LOC100242497 or LOC100245697 or LOC100245705 or LOC100254672 or LOC100259774

2. Glutathione: 5-HPETE oxidoreductase, EC 1.11.1.9
   2 glutathione + 5(S)-HPTE ⇌ glutathione disulfide(2-) + H2O + 5-hydroxy-6E,8Z,11Z,14Z-icosatetraenoate  (intracellular)
   Genes: LOC100242497 or LOC100245697 or LOC100245705 or LOC100254672 or LOC100259774

3. Phosphatidylcholine 2-acylhydrolase, EC 3.1.1.4
   arachidonate + 1-acylglycerophosphocholine ⇌ a 1,2-diacyl-sn-glycero-3-phosphocholine + H2O  (intracellular)
   Genes: 100243777 or LOC100258980

4. (7E,9E,11Z,14Z)-(5S,6S)-5,6-Epoxyicosa-7,9,11,14-tetraenoate hydrolase, EC 3.3.2.6
   H2O + leukotriene A4(1-) ⇌ leukotriene B4(1-)  (intracellular)
   Genes: LOC100243305

5. (5-Glutamyl)-peptide:amino-acid 5-glutamyltransferase, EC 2.3.2.2
   H(+) + an L-amino acid + leukotriene C4 ⇌ 5-L-glutamyl amino acid + leukotriene D4  (intracellular)
   Genes: LOC100247429

6. (5Z,13E)-(15S)-9alpha,11alpha-epidioxy-15-hydroxyprosta-5,13- dienoate E-isomerase, EC 5.3.99.3
   prostaglandin H2(1-) ⇌ prostaglandin E2  (intracellular)
   Genes: LOC100248972 or LOC100266342

Genes: LOC100242497, LOC100245697, LOC100245705, LOC100254672, LOC100259774, 100243777, LOC100258980, LOC100243305, LOC100247429, LOC100248972, LOC100266342

Subsystem: Arachidonic acid metabolism